Pyridoxine 5'-phosphate biosynthesis in Vibrio aquaticus

Class: Cofactor biosynthesis. Proteins placed by automatic annotation (unreviewed entries).

Sub-pathway: pyridoxine 5'-phosphate from D-erythrose 4-phosphate
Step 1 of 5: erythrose-4-phosphate dehydrogenase (EC 1.2.1.72). Genes: epd (EJ063_13805, A0A3S0PMX4)
  D-erythrose 4-phosphate + NAD(+) + H2O = 4-phospho-D-erythronate + NADH + 2 H(+) [RHEA:12056]
Step 2 of 5: 4-phosphoerythronate dehydrogenase (EC 1.1.1.290). Genes: pdxB (EJ063_13500, A0A3S0PNH6)
  4-phospho-D-erythronate + NAD(+) = (R)-3-hydroxy-2-oxo-4-phosphooxybutanoate + NADH + H(+) [RHEA:18829]
Step 3 of 5: phosphoserine transaminase (EC 2.6.1.52). Genes: serC (EJ063_07175, A0A3S0PPB3)
  4-(phosphooxy)-L-threonine + 2-oxoglutarate = (R)-3-hydroxy-2-oxo-4-phosphooxybutanoate + L-glutamate [RHEA:16573]
  O-phospho-L-serine + 2-oxoglutarate = 3-phosphooxypyruvate + L-glutamate [RHEA:14329]
Step 4 of 5: 4-hydroxythreonine-4-phosphate dehydrogenase (EC 1.1.1.262). Genes: pdxA (EJ063_13950, A0A432CU29)
  4-(phosphooxy)-L-threonine + NAD(+) = 3-amino-2-oxopropyl phosphate + CO2 + NADH [RHEA:32275]
Step 5 of 5: pyridoxine 5'-phosphate synthase (EC 2.6.99.2). Genes: pdxJ (EJ063_09190, A0A3S0MIZ0)
  3-amino-2-oxopropyl phosphate + 1-deoxy-D-xylulose 5-phosphate = pyridoxine 5'-phosphate + phosphate + 2 H2O + H(+) [RHEA:15265]
